Galactose metabolism - Marinilongibacter aquaticus
KEGG pathway maqa00052
Organism: Marinilongibacter aquaticus (Prokaryotes > Bacteria > Bacteroidota > Marinilongibacter)
Genes are placed on KEGG's reference pathway by orthology. The organism may not use every step.
Only part of this genome's gene assignments is listed here.
Class: Metabolism > Carbohydrate metabolism

Galactose degradation, Leloir pathway, galactose => alpha-D-glucose-1P (module M00632, partly present)
(1) D-Galactose <=> alpha-D-Galactose (R10619, EC 5.1.3.3). Catalysed by aldose 1-epimerase: LAG90_00110, LAG90_15150.
(2) alpha-D-Galactose => alpha-D-Galactose 1-phosphate. ATP + alpha-D-Galactose <=> ADP + alpha-D-Galactose 1-phosphate (R01092, EC 2.7.1.6). Catalysed by galactokinase: galK (LAG90_05615).
(3) alpha-D-Galactose 1-phosphate + UDP-glucose <=> UDP-alpha-D-galactose + D-Glucose 1-phosphate. Reaction R00955.
(4) UDP-alpha-D-galactose <=> UDP-glucose. UDP-glucose <=> UDP-alpha-D-galactose (R00291, EC 5.1.3.2). Catalysed by UDP-glucose 4-epimerase: galE (LAG90_16740).

Further reactions
- D-Tagatose 6-phosphate <=> D-Tagatose 1,6-bisphosphate. D-Tagatose 6-phosphate + ATP <=> D-Tagatose 1,6-bisphosphate + ADP (R03236, EC 2.7.1.11). Catalysed by 6-phosphofructokinase 1: pfkA (LAG90_08455).
- D-Tagatose 6-phosphate <=> D-Tagatose 1,6-bisphosphate. CTP + D-Tagatose 6-phosphate <=> CDP + D-Tagatose 1,6-bisphosphate (R03237, EC 2.7.1.11). Catalysed by 6-phosphofructokinase 1: pfkA.
- D-Tagatose 6-phosphate <=> D-Tagatose 1,6-bisphosphate. UTP + D-Tagatose 6-phosphate <=> UDP + D-Tagatose 1,6-bisphosphate (R03238, EC 2.7.1.11). Catalysed by 6-phosphofructokinase 1: pfkA.
- D-Tagatose 6-phosphate <=> D-Tagatose 1,6-bisphosphate. ITP + D-Tagatose 6-phosphate <=> IDP + D-Tagatose 1,6-bisphosphate (R03239, EC 2.7.1.11). Catalysed by 6-phosphofructokinase 1: pfkA.
- alpha-D-Glucose <=> alpha-D-Glucose 6-phosphate. ATP + alpha-D-Glucose <=> ADP + alpha-D-Glucose 6-phosphate (R01786, EC 2.7.1.2). Catalysed by glucokinase: LAG90_11195.
